Organism: Chlamydomonas reinhardtii
Source: MapMan bin assignment (PLAZA 5.0)

Genes assigned to this bin (3):
- CHLRE_02g114600v5 (uncharacterized protein)
- CHLRE_06g257601v5 (uncharacterized protein)
- CHLRE_17g743897v5 (uncharacterized protein)

MapMan bin: Redox homeostasis > thiol-based redox regulation > peroxiredoxin activities > typical 2-Cys peroxiredoxin (2-CysPrx)
Identifier: 10.4.2.1
Parent bin: Redox homeostasis > thiol-based redox regulation > peroxiredoxin activities
